LPS O-antigen biosynthesis in Pseudomonas mangiferae

Class: Bacterial outer membrane biogenesis. Proteins placed by automatic annotation (unreviewed entries).

Member: dTDP-4-dehydrorhamnose reductase (EC 1.1.1.133). Genes: FM069_19875 (A0A553GUB4), FM069_15310 (A0A553GWL5), rfbD (FM069_09405, A0A553H0L8)
  dTDP-beta-L-rhamnose + NADP(+) = dTDP-4-dehydro-beta-L-rhamnose + NADPH + H(+) [RHEA:21796]
